Tricarboxylic acid cycle in Aquirufa antheringensis

Class: Carbohydrate metabolism. Proteins placed by automatic annotation (unreviewed entries).

Sub-pathway: (S)-malate from fumarate
Step 1 of 1: fumarate hydratase (EC 4.2.1.2). Genes: fumC (EWU20_05935, A0A4Q9BA35)
  (S)-malate = fumarate + H2O [RHEA:12460]

Sub-pathway: isocitrate from oxaloacetate
Step 1 of 2: citrate synthase (unknown stereospecificity) (EC 2.3.3.16); citrate (Si)-synthase (EC 2.3.3.1). Genes: EWU20_06330 (A0A4Q9BB01)
  oxaloacetate + acetyl-CoA + H2O = citrate + CoA + H(+) [RHEA:16845]
Step 2 of 2: aconitate hydratase (EC 4.2.1.3). Genes: EWU20_07935 (A0A4Q9BAZ8)
  citrate = D-threo-isocitrate [RHEA:10336]

Sub-pathway: succinate from succinyl-CoA (ligase route)
Step 1 of 1: succinate--CoA ligase (ADP-forming) (EC 6.2.1.5); succinate--CoA ligase (GDP-forming) (EC 6.2.1.4). Genes: sucD (EWU20_09605, A0A4Q9B9A5), sucC (EWU20_07475, A0A4Q9BBI8)
  succinate + ATP + CoA = succinyl-CoA + ADP + phosphate [RHEA:17661]
  GTP + succinate + CoA = succinyl-CoA + GDP + phosphate [RHEA:22120]
